Longevity regulating pathway - multiple species - Symphalangus syndactylus (siamang)
KEGG pathway ssyn04213
Organism: Symphalangus syndactylus (siamang) (Eukaryotes > Animals > Mammals > Primates)
Genes are placed on KEGG's reference pathway by orthology. The organism may not use every step.
Class: Organismal Systems > Aging

## Interactions and regulation (reference wiring, genes placed by orthology)
- Key: -> activation, -| inhibition, => induced expression, =| repressed expression, --- binding, -+- dissociation, ..> indirect effect, -/- lost interaction, ... state change.
- IGF1 -> IGF1R
- IGF1R -> HRAS/KRAS/NRAS
- HRAS/KRAS/NRAS -> PIK3CD group (PIK3CD, PIK3CB, PIK3CA, PIK3R2, PIK3R1, PIK3R3)
- PIK3CD group -> Phosphatidylinositol-3,4,5-trisphosphate
- Phosphatidylinositol-3,4,5-trisphosphate -> AKT3/AKT2/AKT1
- AKT3/AKT2/AKT1 -> ADCY1 group (ADCY1, ADCY2, ADCY3, ADCY4, ADCY5, ADCY6, ADCY7, ADCY8, ADCY9)
- AKT3/AKT2/AKT1 -| FOXO1/FOXO3 (phosphorylation)
- AKT3/AKT2/AKT1 -> MTOR/RPTOR/AKT1S1 (phosphorylation)
- AKT3/AKT2/AKT1 -> PRKAA2 group (PRKAA2, PRKAA1, PRKAB1, PRKAB2, PRKAG2, PRKAG3, PRKAG1) (indirect effect)
- ADCY1 group -> 3',5'-Cyclic AMP
- 3',5'-Cyclic AMP -> PRKACA/PRKACG/PRKACB
- PRKACA/PRKACG/PRKACB -| FOXO1/FOXO3 (phosphorylation)
- FOXO1/FOXO3 => SOD2; CAT; ATG5
- PRKAA2 group -| MTOR/RPTOR/AKT1S1
- MTOR/RPTOR/AKT1S1 -> RPS6KB1/RPS6KB2 (phosphorylation)
- INSR -> IRS1/IRS2/IRS4
- IRS1/IRS2/IRS4 -> PIK3CD group
- IGF1R -> IRS1; PIK3CD group
- IRS1 -> PIK3CD group
- AKT3/AKT2/AKT1 -| FOXO3 (phosphorylation)
- AKT3/AKT2/AKT1 -> MTOR/RPTOR (phosphorylation)
- FOXO3 => SOD2/SOD1; HSPA8 group (HSPA8, HSPA6, CRYAB, 129473694 [HSPA1_6_8], 129473695 [HSPA1_6_8], 129473696 [HSPA1_6_8])
- MTOR/RPTOR -> RPS6KB1/RPS6KB2 (phosphorylation)
- MTOR/RPTOR -| EIF4EBP2
- EIF4EBP2 => SOD2/SOD1; HSPA8 group
- SIRT1 -> FOXO1/FOXO3
- PRKAA2 group -| MTOR/RPTOR
- HDAC1/HDAC2 -| SIRT1 (indirect effect)
- INSR -> IRS1; PIK3CD/PIK3CB/PIK3CA
- IRS1 -> PIK3CD/PIK3CB/PIK3CA
- PIK3CD/PIK3CB/PIK3CA -> Phosphatidylinositol-3,4,5-trisphosphate
- RPS6KB1/RPS6KB2 -| FOXA2
- FOXA2 => SOD2; CAT
- FOXO3 => SOD2; CAT
- SIRT1 -> FOXO3

## Genes
- PIK3CD (129472333): (RefSeq) phosphatidylinositol 4,5-bisphosphate 3-kinase catalytic subunit delta isoform isoform X3 [K00922; EC 2.7.1.153]
- PIK3CB (129491246): (RefSeq) phosphatidylinositol 4,5-bisphosphate 3-kinase catalytic subunit beta isoform isoform X1 [K00922; EC 2.7.1.153]
- PIK3CA (134733102): (RefSeq) phosphatidylinositol 4,5-bisphosphate 3-kinase catalytic subunit alpha isoform isoform X1 [K00922; EC 2.7.1.153]
- PIK3R2 (129460949): (RefSeq) phosphatidylinositol 3-kinase regulatory subunit beta [K02649]
- PIK3R1 (129467232): (RefSeq) phosphatidylinositol 3-kinase regulatory subunit alpha isoform X1 [K02649]
- PIK3R3 (129469116): (RefSeq) phosphatidylinositol 3-kinase regulatory subunit gamma isoform X1 [K02649]
- HRAS (129471483): (RefSeq) GTPase HRas isoform X2 [K02833]
- 129473694: heat shock 70 kDa protein 1A isoform X2 [K03283]
- 129473695: heat shock 70 kDa protein 1-like [K03283]
- 129473696: heat shock 70 kDa protein 1A isoform X1 [K03283]
- HSPA8 (129479801): (RefSeq) heat shock cognate 71 kDa protein isoform X1 [K03283]
- HSPA6 (134733972): (RefSeq) heat shock 70 kDa protein 6 [K03283]
- CLPB (129484566): ATP-dependent Clp protease ATP-binding subunit ClpB [K03695]
- CAT (129484252): catalase [K03781; EC 1.11.1.6]
- PRKACA (129460390): protein kinase A [K04345; EC 2.7.11.11]
- PRKACG (129490466): protein kinase A [K04345; EC 2.7.11.11]
- PRKACB (134733693): protein kinase A [K04345; EC 2.7.11.11]
- AKT3 (129458783): RAC serine/threonine-protein kinase [K04456; EC 2.7.11.1]
- AKT2 (129466472): RAC serine/threonine-protein kinase [K04456; EC 2.7.11.1]
- AKT1 (129487386): RAC serine/threonine-protein kinase [K04456; EC 2.7.11.1]
- INSR (129461218): insulin receptor [K04527; EC 2.7.10.1]
- SOD2 (129476079): superoxide dismutase, Fe-Mn family [K04564; EC 1.15.1.1]
- SOD1 (129482918): superoxide dismutase, Cu-Zn family [K04565; EC 1.15.1.1]
- RPS6KB1 (129469761): ribosomal protein S6 kinase beta [K04688; EC 2.7.11.1]
- RPS6KB2 (129478361): ribosomal protein S6 kinase beta [K04688; EC 2.7.11.1]
- IGF1R (129482009): insulin-like growth factor 1 receptor [K05087; EC 2.7.10.1]
- IGF1 (129459357): insulin-like growth factor 1 [K05459]
- HDAC1 (129469201): histone deacetylase 1/2 [K06067; EC 3.5.1.98]
- HDAC2 (129472335): histone deacetylase 1/2 [K06067; EC 3.5.1.98]
- IRS2 (129463687): insulin receptor substrate 2 [K07187]
- PRKAA2 (129458193): (RefSeq) 5'-AMP-activated protein kinase catalytic subunit alpha-2 isoform X1 [K07198; EC 2.7.11.31]
- PRKAA1 (129464340): (RefSeq) 5'-AMP-activated protein kinase catalytic subunit alpha-1 isoform X1 [K07198; EC 2.7.11.31]
- PRKAB1 (129461016): 5'-AMP-activated protein kinase, regulatory beta subunit [K07199]
- PRKAB2 (134734216): 5'-AMP-activated protein kinase, regulatory beta subunit [K07199]
- PRKAG2 (129485220): 5'-AMP-activated protein kinase, regulatory gamma subunit [K07200]
- PRKAG3 (129487255): 5'-AMP-activated protein kinase, regulatory gamma subunit [K07200]
- PRKAG1 (129491131): 5'-AMP-activated protein kinase, regulatory gamma subunit [K07200]
- FOXO1 (129463496): forkhead box protein O1 [K07201]
- MTOR (129472588): (RefSeq) serine\/threonine-protein kinase mTOR isoform X1 [K07203; EC 2.7.11.1]
- RPTOR (129462093): (RefSeq) regulatory-associated protein of mTOR isoform X1 [K07204]
- KRAS (129483245): (RefSeq) GTPase KRas [K07827]
- NRAS (134734188): (RefSeq) GTPase NRas [K07828]
- FOXA2 (129474498): forkhead box protein A2, hepatocyte nuclear factor 3-beta [K08035]
- ADCY1 (129489943): adenylate cyclase 1 [K08041; EC 4.6.1.1]
- ADCY2 (129464955): adenylate cyclase 2 [K08042; EC 4.6.1.1]
- ADCY3 (129468529): adenylate cyclase 3 [K08043; EC 4.6.1.1]
- ADCY4 (129489292): adenylate cyclase 4 [K08044; EC 4.6.1.1]
- ADCY5 (129471707): adenylate cyclase 5 [K08045; EC 4.6.1.1]
- ADCY6 (129491141): adenylate cyclase 6 [K08046; EC 4.6.1.1]
- ADCY7 (129492521): adenylate cyclase 7 [K08047; EC 4.6.1.1]
- ADCY8 (129486826): adenylate cyclase 8 [K08048; EC 4.6.1.1]
- ADCY9 (129462674): adenylate cyclase 9 [K08049; EC 4.6.1.1]
- ATG5 (129471563): (RefSeq) autophagy protein 5 isoform X1 [K08339]
- FOXO3 (129471722): forkhead box protein O3 [K09408]
- CRYAB (129479647): crystallin, alpha B [K09542]
- SIRT1 (129480561): NAD-dependent protein deacetylase sirtuin 1 [K11411; EC 2.3.1.286]
- IRS1 (129488521): insulin receptor substrate 1 [K16172]
- AKT1S1 (129460520): (RefSeq) proline-rich AKT1 substrate 1 isoform X1 [K16184]
- IRS4 (129476056): insulin receptor substrate 4 [K17446]
- EIF4EBP2 (129480612): eukaryotic translation initiation factor 4E binding protein 2 [K18644]
